Type IV secretion system in Alcanivorax borkumensis SK2

Genome GCF_000009365.1 (Gammaproteobacteria); 1 of 18 orthologous groups present.

- VirB6, Type IV secretion/DNA transfer system core protein VirB6, VirB6//TrbL family (COG3704): ABO_RS10655 (WP_011589350.1, 310 aa)
Not found in this genome: VirB1 (COG6031), VirB2 (COG3838), VirB3 (COG3702), VirB4 (COG3451), VirB5 (COG6032), VirB7 (COG6033), VirB8 (COG3736), VirB9 (COG3504), VirB10 (COG2948), VirB11 (COG0630), VirD2 (COG3843), VirD4 (COG3505), VirJ (COG3946), TraF (COG4959), TrbD (COG5268), TrbF (COG3701), TrbL (COG3846)
